A KEGG organism pathway
Organism: Candidatus Annandia adelgestsuga (Prokaryotes > Bacteria > Enterobacteria > Annandia)
The steps and any description are KEGG's general ones. This genome's genes are matched to them by orthology.
Only part of this genome's gene assignments is listed here.

[Reactions]
* Cys-Gly => Glycine + L-Cysteine. Cys-Gly + H2O <=> L-Cysteine + Glycine (R00899, EC 3.4.11.1). Catalysed by leucyl aminopeptidase: pepA (C3B56_00211).
* R-S-Cysteinylglycine => S-Substituted L-cysteine + Glycine. R-S-Cysteinylglycine + H2O <=> S-Substituted L-cysteine + Glycine (R04951, EC 3.4.11.1). Catalysed by leucyl aminopeptidase: pepA.
* NADP+ => NADPH. 6-Phospho-D-gluconate + NADP+ <=> D-Ribulose 5-phosphate + CO2 + NADPH + H+ (R01528, EC 1.1.1.44). Catalysed by 6-phosphogluconate dehydrogenase: gnd (C3B56_00005).
* NADP+ => NADPH. beta-D-Glucose 6-phosphate + NADP+ <=> D-Glucono-1,5-lactone 6-phosphate + NADPH + H+ (R02736, EC 1.1.1.363, 1.1.1.49). Catalysed by glucose-6-phosphate 1-dehydrogenase: zwf (C3B56_00311).
* Putrescine => Spermidine. S-Adenosylmethioninamine + Putrescine <=> 5'-Methylthioadenosine + Spermidine (R01920, EC 2.5.1.16). Catalysed by spermidine synthase: speE (C3B56_00273).
* Cadaverine => Aminopropylcadaverine. S-Adenosylmethioninamine + Cadaverine <=> 5'-Methylthioadenosine + Aminopropylcadaverine (R08359, EC 2.5.1.16). Catalysed by spermidine synthase: speE.

This pathway is Glutathione metabolism - Candidatus Annandia adelgestsuga.
KEGG pathway aade00480
Class: Metabolism > Metabolism of other amino acids
